Organism: Teichococcus aestuarii. Proteins placed by automatic annotation (unreviewed entries).

Sub-pathway: L-cysteine from L-serine
Step 1 of 2: serine O-acetyltransferase (EC 2.3.1.30). Genes: cysE (CR165_01390, A0A2U1V9N5)
  L-serine + acetyl-CoA = O-acetyl-L-serine + CoA [RHEA:24560]
Step 2 of 2: cysteine synthase (EC 2.5.1.47). Genes: cysK (CR165_16990, A0A2U1V1D2)
  O-acetyl-L-serine + hydrogen sulfide = L-cysteine + acetate [RHEA:14829]

Pathway: L-cysteine biosynthesis (amino-acid biosynthesis) in Teichococcus aestuarii.
